Organism: Tunturiibacter empetritectus. Proteins placed by automatic annotation (unreviewed entries).

Sub-pathway: D-ribose 5-phosphate from beta-D-ribopyranose
Step 2 of 2: ribokinase (EC 2.7.1.15). Genes: rbsK (HDF08_000344, A0A852VA30)
  D-ribose + ATP = D-ribose 5-phosphate + ADP + H(+) [RHEA:13697]

Pathway: D-ribose degradation (carbohydrate metabolism) in Tunturiibacter empetritectus.
